Organism: Halobacillus alkaliphilus. Proteins placed by automatic annotation (unreviewed entries).

Member: aldose 1-epimerase (EC 5.1.3.3). Genes: SAMN05216353_11746 (A0A1I2N571)
  alpha-D-glucose = beta-D-glucose [RHEA:10264]

Pathway: hexose metabolism (carbohydrate metabolism) in Halobacillus alkaliphilus.
